Organism: Anopheles dirus. Proteins placed by automatic annotation (unreviewed entries).

Sub-pathway: 5-phospho-alpha-D-ribose 1-diphosphate from D-ribose 5-phosphate (route I)
Step 1 of 1: ribose-phosphate diphosphokinase (EC 2.7.6.1). Genes: ADIR009222 (A0A182NNI7)
  D-ribose 5-phosphate + ATP = 5-phospho-alpha-D-ribose 1-diphosphate + AMP + H(+) [RHEA:15609]

Pathway: 5-phospho-alpha-D-ribose 1-diphosphate biosynthesis (metabolic intermediate biosynthesis) in Anopheles dirus.
